Organism: Gloeothece verrucosa PCC 7822. Proteins placed by automatic annotation (unreviewed entries).

Member: o-succinylbenzoate synthase (EC 4.2.1.113). Genes: menC (Cyan7822_5849, E0UL73)
  (1R,6R)-6-hydroxy-2-succinyl-cyclohexa-2,4-diene-1-carboxylate = 2-succinylbenzoate + H2O [RHEA:10196]
Member: 2-succinyl-5-enolpyruvyl-6-hydroxy-3-cyclohexene-1-carboxylic-acid synthase (EC 2.2.1.9). Genes: menD (Cyan7822_2216, E0UE70)
  isochorismate + 2-oxoglutarate + H(+) = 5-enolpyruvoyl-6-hydroxy-2-succinyl-cyclohex-3-ene-1-carboxylate + CO2 [RHEA:25593]
Member: 1,4-dihydroxy-2-naphthoyl-CoA hydrolase (EC 3.1.2.28). Genes: Cyan7822_2386 (E0UFX8)
  1,4-dihydroxy-2-naphthoyl-CoA + H2O = 1,4-dihydroxy-2-naphthoate + CoA + H(+) [RHEA:26309]
Member: 1,4-dihydroxy-2-naphthoyl-CoA synthase (EC 4.1.3.36). Genes: menB (Cyan7822_3453, E0UEF4)
  2-succinylbenzoyl-CoA + H(+) = 1,4-dihydroxy-2-naphthoyl-CoA + H2O [RHEA:26562]
Member: demethylphylloquinol methyltransferase (EC 2.1.1.329). Genes: menG (Cyan7822_5318, E0U743)
  demethylphylloquinol + S-adenosyl-L-methionine = phylloquinol + S-adenosyl-L-homocysteine + H(+) [RHEA:40551]
Member: 2-carboxy-1,4-naphthoquinone phytyltransferase (EC 2.5.1.130). Genes: menA (Cyan7822_0437, E0U795)
  2-carboxy-1,4-naphthoquinone + phytyl diphosphate + H(+) = demethylphylloquinone + CO2 + diphosphate [RHEA:47740]

Pathway: phylloquinone biosynthesis (cofactor biosynthesis) in Gloeothece verrucosa PCC 7822.
